Pathway: Purine metabolism - Candidatus Sodalis pierantonii
KEGG pathway pes00230
Organism: Candidatus Sodalis pierantonii (Prokaryotes > Bacteria > Enterobacteria > Sodalis)
Derived from the reference map by orthology, which does not show that the pathway is active here.
Class: Metabolism > Nucleotide metabolism

Guanine ribonucleotide biosynthesis, IMP => GDP,GTP (module M00050, complete in this genome):
(1) IMP => Xanthosine 5'-phosphate. IMP + NAD+ + H2O <=> Xanthosine 5'-phosphate + NADH + H+ (R01130, EC 1.1.1.205). Catalysed by IMP dehydrogenase: guaB (SOPEG_3081).
(2) Xanthosine 5'-phosphate => GMP. ATP + Xanthosine 5'-phosphate + Ammonia <=> AMP + Diphosphate + GMP (R01230, EC 6.3.5.2). Catalysed by GMP synthase (glutamine-hydrolysing): SOPEG_1411, guaA (SOPEG_3080), SOPEG_3940. Alternatively: ATP + Xanthosine 5'-phosphate + L-Glutamine + H2O <=> AMP + Diphosphate + GMP + L-Glutamate (R01231, EC 6.3.5.2). Catalysed by GMP synthase (glutamine-hydrolysing): SOPEG_1411, guaA, SOPEG_3940.
(3) GMP <=> GDP. ATP + GMP <=> ADP + GDP (R00332, EC 2.7.4.8). Catalysed by guanylate kinase: gmk (SOPEG_3337).
(4) GDP <=> GTP. ATP + GDP <=> ADP + GTP (R00330, EC 2.7.4.6). Catalysed by nucleoside-diphosphate kinase: ndk (SOPEG_3107).

Adenine ribonucleotide biosynthesis, IMP => ADP,ATP (module M00049, complete in this genome):
(1) IMP => N6-(1,2-Dicarboxyethyl)-AMP. GTP + IMP + L-Aspartate <=> GDP + Orthophosphate + N6-(1,2-Dicarboxyethyl)-AMP (R01135, EC 6.3.4.4). Catalysed by adenylosuccinate synthase: purA (SOPEG_1217).
(2) N6-(1,2-Dicarboxyethyl)-AMP => AMP. N6-(1,2-Dicarboxyethyl)-AMP <=> Fumarate + AMP (R01083, EC 4.3.2.2). Catalysed by adenylosuccinate lyase: purB (SOPEG_2312).
(3) AMP <=> ADP. ATP + AMP <=> 2 ADP (R00127, EC 2.7.4.3). Catalysed by adenylate kinase: adk (SOPEG_3975).
(4) ADP <=> ATP. ATP + NDP <=> ADP + Nucleoside triphosphate (R00331, EC 2.7.4.6). Catalysed by nucleoside-diphosphate kinase: ndk.

Deoxyribonucleotide biosynthesis, ADP/GDP/CDP/UDP => dATP/dGTP/dCTP/dUTP (module M00053, complete in this genome):
(1) ADP => dADP. dADP + Thioredoxin disulfide + H2O <=> Thioredoxin + ADP (R02017, EC 1.17.4.1). Catalysed by ribonucleoside-diphosphate reductase alpha chain: nrdA (SOPEG_2810); ribonucleoside-diphosphate reductase beta chain: nrdF (SOPEG_1985), nrdB (SOPEG_2809).
(2) dADP <=> dATP. ATP + dADP <=> ADP + dATP (R01137, EC 2.7.4.6). Catalysed by nucleoside-diphosphate kinase: ndk.
(3) New starting compound: GDP => dGDP. dGDP + Thioredoxin disulfide + H2O <=> GDP + Thioredoxin (R02019, EC 1.17.4.1). Catalysed by ribonucleoside-diphosphate reductase alpha chain: nrdA; ribonucleoside-diphosphate reductase beta chain: nrdF, nrdB.
(4) dGDP <=> dGTP. ATP + dGDP <=> ADP + dGTP (R01857, EC 2.7.4.6). Catalysed by nucleoside-diphosphate kinase: ndk.
(5) New starting compound: CDP => dCDP. dCDP + Thioredoxin disulfide + H2O <=> Thioredoxin + CDP (R02024, EC 1.17.4.1). Catalysed by ribonucleoside-diphosphate reductase alpha chain: nrdA; ribonucleoside-diphosphate reductase beta chain: nrdF, nrdB.
(6) dCDP => dCTP. ATP + dCDP <=> ADP + dCTP (R02326, EC 2.7.4.6). Catalysed by nucleoside-diphosphate kinase: ndk.
(7) New starting compound: UDP => dUDP. dUDP + Thioredoxin disulfide + H2O <=> Thioredoxin + UDP (R02018, EC 1.17.4.1). Catalysed by ribonucleoside-diphosphate reductase alpha chain: nrdA; ribonucleoside-diphosphate reductase beta chain: nrdF, nrdB.
(8) dUDP => dUTP. ATP + dUDP <=> ADP + dUTP (R02331, EC 2.7.4.6). Catalysed by nucleoside-diphosphate kinase: ndk.

De novo purine biosynthesis, PRPP + glutamine => IMP (module M00048, partly present):
(1) 5-Phospho-alpha-D-ribose 1-diphosphate + L-Glutamine => 5-Phosphoribosylamine. 5-Phosphoribosylamine + Diphosphate + L-Glutamate <=> L-Glutamine + 5-Phospho-alpha-D-ribose 1-diphosphate + H2O (R01072, EC 2.4.2.14). Catalysed by amidophosphoribosyltransferase: purF (SOPEG_2869).
(2) 5-Phosphoribosylamine => 5'-Phosphoribosylglycinamide. ATP + 5-Phosphoribosylamine + Glycine <=> ADP + Orthophosphate + 5'-Phosphoribosylglycinamide (R04144, EC 6.3.4.13). Catalysed by phosphoribosylamine---glycine ligase: purD (SOPEG_3545).
(3) 5'-Phosphoribosylglycinamide => 5'-Phosphoribosyl-N-formylglycinamide. 10-Formyltetrahydrofolate + 5'-Phosphoribosylglycinamide <=> Tetrahydrofolate + 5'-Phosphoribosyl-N-formylglycinamide (R04325, EC 2.1.2.2). Catalysed by phosphoribosylglycinamide formyltransferase 1: purN (SOPEG_3024).
(4) 5'-Phosphoribosyl-N-formylglycinamide => 2-(Formamido)-N1-(5'-phosphoribosyl)acetamidine. ATP + 5'-Phosphoribosyl-N-formylglycinamide + L-Glutamine + H2O <=> ADP + Orthophosphate + 2-(Formamido)-N1-(5'-phosphoribosyl)acetamidine + L-Glutamate (R04463, EC 6.3.5.3). Catalysed by phosphoribosylformylglycinamidine synthase: purL (SOPEG_3123).
(5) 2-(Formamido)-N1-(5'-phosphoribosyl)acetamidine => Aminoimidazole ribotide. ATP + 2-(Formamido)-N1-(5'-phosphoribosyl)acetamidine <=> ADP + Orthophosphate + Aminoimidazole ribotide (R04208, EC 6.3.3.1). Catalysed by phosphoribosylformylglycinamidine cyclo-ligase: purM (SOPEG_3023).
(6) Aminoimidazole ribotide => 5-Carboxyamino-1-(5-phospho-D-ribosyl)imidazole. ATP + Aminoimidazole ribotide + HCO3- <=> ADP + Orthophosphate + 5-Carboxyamino-1-(5-phospho-D-ribosyl)imidazole (R07404, EC 6.3.4.18). Catalysed by 5-(carboxyamino)imidazole ribonucleotide synthase: purK (SOPEG_3962).
(7) 5-Carboxyamino-1-(5-phospho-D-ribosyl)imidazole <=> 1-(5-Phospho-D-ribosyl)-5-amino-4-imidazolecarboxylate (R07405, EC 5.4.99.18). Catalysed by 5-(carboxyamino)imidazole ribonucleotide mutase: purE (SOPEG_3961).
(8) 1-(5-Phospho-D-ribosyl)-5-amino-4-imidazolecarboxylate <=> 1-(5'-Phosphoribosyl)-5-amino-4-(N-succinocarboxamide)-imidazole. ATP + 1-(5-Phospho-D-ribosyl)-5-amino-4-imidazolecarboxylate + L-Aspartate <=> ADP + Orthophosphate + 1-(5'-Phosphoribosyl)-5-amino-4-(N-succinocarboxamide)-imidazole (R04591, EC 6.3.2.6). Catalysed by phosphoribosylaminoimidazole-succinocarboxamide synthase: purC (SOPEG_3014).
(9) 1-(5'-Phosphoribosyl)-5-amino-4-(N-succinocarboxamide)-imidazole <=> 1-(5'-Phosphoribosyl)-5-amino-4-imidazolecarboxamide. 1-(5'-Phosphoribosyl)-5-amino-4-(N-succinocarboxamide)-imidazole <=> Fumarate + 1-(5'-Phosphoribosyl)-5-amino-4-imidazolecarboxamide (R04559, EC 4.3.2.2). Catalysed by adenylosuccinate lyase: purB.
(10) 1-(5'-Phosphoribosyl)-5-amino-4-imidazolecarboxamide => 1-(5'-Phosphoribosyl)-5-formamido-4-imidazolecarboxamide. Reaction R04560 or R06975. No gene is listed for this step.
(11) 1-(5'-Phosphoribosyl)-5-formamido-4-imidazolecarboxamide <=> IMP. Reaction R01127. No gene is listed for this step.

Adenine ribonucleotide degradation, AMP => Urate (module M00958, partly present):
(1) AMP => IMP. Reaction R00181. No gene is listed for this step.
(2) IMP => Inosine. IMP + H2O <=> Inosine + Orthophosphate (R01126, EC 3.1.3.5). Catalysed by 5'/3'-nucleotidase: surE (SOPEG_1028).
(3) From the substrate of step 1: AMP => Adenosine. AMP + H2O <=> Adenosine + Orthophosphate (R00183, EC 3.1.3.5). Catalysed by 5'/3'-nucleotidase: surE.
(4) Adenosine => Inosine. Adenosine + H2O <=> Inosine + Ammonia (R01560, EC 3.5.4.4). Catalysed by adenosine deaminase: add (SOPEG_2344); purine-nucleoside/S-methyl-5'-thioadenosine phosphorylase / adenosine deaminase: yfiH (SOPEG_0753).
(5) Inosine <=> Hypoxanthine. Inosine + Orthophosphate <=> Hypoxanthine + alpha-D-Ribose 1-phosphate (R01863, EC 2.4.2.1). Catalysed by purine-nucleoside phosphorylase: deoD (SOPEG_1284); purine-nucleoside/S-methyl-5'-thioadenosine phosphorylase / adenosine deaminase: yfiH; purine/pyrimidine-nucleoside phosphorylase: yaiE2 (SOPEG_3185).
(6) Hypoxanthine => Xanthine. Reaction R01768 or R01769. No gene is listed for this step.
(7) Xanthine => Urate. Reaction R02103 or R02107. No gene is listed for this step.

Guanine ribonucleotide degradation, GMP => Urate (module M00959, partly present):
(1) GMP => Guanosine. GMP + H2O <=> Guanosine + Orthophosphate (R01227, EC 3.1.3.5). Catalysed by 5'/3'-nucleotidase: surE.
(2) Guanosine <=> Guanine. Guanosine + Orthophosphate <=> Guanine + alpha-D-Ribose 1-phosphate (R02147, EC 2.4.2.1). Catalysed by purine-nucleoside phosphorylase: deoD; purine-nucleoside/S-methyl-5'-thioadenosine phosphorylase / adenosine deaminase: yfiH; purine/pyrimidine-nucleoside phosphorylase: yaiE2.
(3) Guanine => Xanthine. Reaction R01676. No gene is listed for this step.
(4) Xanthine => Urate. Reaction R02103 or R02107. No gene is listed for this step.

Further reactions:
- D-Ribose 5-phosphate => 5-Phospho-alpha-D-ribose 1-diphosphate. ATP + D-Ribose 5-phosphate <=> AMP + 5-Phospho-alpha-D-ribose 1-diphosphate (R01049, EC 2.7.6.1). Catalysed by ribose-phosphate pyrophosphokinase: prs (SOPEG_2484).
- 1-(5'-Phosphoribosyl)-5-amino-4-imidazolecarboxamide <=> 5-Amino-4-imidazolecarboxyamide. 1-(5'-Phosphoribosyl)-5-amino-4-imidazolecarboxamide + Diphosphate <=> 5-Amino-4-imidazolecarboxyamide + 5-Phospho-alpha-D-ribose 1-diphosphate (R04378, EC 2.4.2.7). Catalysed by adenine phosphoribosyltransferase: apt (SOPEG_3980).
- AMP => Adenine. AMP + H2O <=> Adenine + D-Ribose 5-phosphate (R00182, EC 3.2.2.4). Catalysed by pyrimidine/purine-5'-nucleotide nucleosidase: ygdH (SOPEG_3409).
- Hypoxanthine => IMP. IMP + Diphosphate <=> Hypoxanthine + 5-Phospho-alpha-D-ribose 1-diphosphate (R01132, EC 2.4.2.8). Catalysed by hypoxanthine phosphoribosyltransferase: hpt (SOPEG_0940).
- Adenine <=> Deoxyadenosine. Deoxyadenosine + Orthophosphate <=> Adenine + 2-Deoxy-D-ribose 1-phosphate (R02557, EC 2.4.2.1). Catalysed by purine-nucleoside phosphorylase: deoD.
- dAMP <=> dADP. ATP + dAMP <=> ADP + dADP (R01547, EC 2.7.4.3). Catalysed by adenylate kinase: adk.
- dAMP <=> Deoxyadenosine. dAMP + H2O <=> Deoxyadenosine + Orthophosphate (R02088, EC 3.1.3.5, 3.1.3.89). Catalysed by 5'/3'-nucleotidase: surE; 5'-deoxynucleotidase: yfbR (SOPEG_2852).
- Deoxyadenosine => Deoxyinosine. Deoxyadenosine + H2O <=> Deoxyinosine + Ammonia (R02556, EC 3.5.4.4). Catalysed by adenosine deaminase: add.
- Deoxyinosine <=> Hypoxanthine. Deoxyinosine + Orthophosphate <=> Hypoxanthine + 2-Deoxy-D-ribose 1-phosphate (R02748, EC 2.4.2.1). Catalysed by purine-nucleoside phosphorylase: deoD.
- AMP <=> Adenine. AMP + Diphosphate <=> Adenine + 5-Phospho-alpha-D-ribose 1-diphosphate (R00190, EC 2.4.2.7). Catalysed by adenine phosphoribosyltransferase: apt.
- Adenosine <=> Adenine. Adenosine + Orthophosphate <=> Adenine + alpha-D-Ribose 1-phosphate (R01561, EC 2.4.2.1). Catalysed by purine-nucleoside phosphorylase: deoD; purine-nucleoside/S-methyl-5'-thioadenosine phosphorylase / adenosine deaminase: yfiH; purine/pyrimidine-nucleoside phosphorylase: yaiE2.
- Xanthine => Xanthosine 5'-phosphate. Xanthosine 5'-phosphate + Diphosphate <=> Xanthine + 5-Phospho-alpha-D-ribose 1-diphosphate (R02142, EC 2.4.2.22, 2.4.2.8). Catalysed by hypoxanthine phosphoribosyltransferase: hpt; xanthine phosphoribosyltransferase: gpt (SOPEG_0809).
- Xanthosine 5'-phosphate => Xanthosine. Xanthosine 5'-phosphate + H2O <=> Xanthosine + Orthophosphate (R02719, EC 3.1.3.5). Catalysed by 5'/3'-nucleotidase: surE.
- Xanthosine <=> Xanthine. Xanthosine + Orthophosphate <=> Xanthine + alpha-D-Ribose 1-phosphate (R02297, EC 2.4.2.1). Catalysed by purine-nucleoside phosphorylase: deoD; purine/pyrimidine-nucleoside phosphorylase: yaiE2.
- P1,P4-Bis(5'-adenosyl)tetraphosphate => ADP. P1,P4-Bis(5'-adenosyl)tetraphosphate + H2O <=> 2 ADP (R00125, EC 3.6.1.41). Catalysed by bis(5'-nucleosyl)-tetraphosphatase (symmetrical): apaH (SOPEG_1377).
- ATP => AMP. ATP + H2O <=> AMP + Diphosphate (R00087, EC 3.6.1.9). Catalysed by nucleoside triphosphate diphosphatase: mazG (SOPEG_1010).
- ATP => 3',5'-Cyclic AMP. ATP <=> 3',5'-Cyclic AMP + Diphosphate (R00089, EC 4.6.1.1). Catalysed by adenylate cyclase, class 1: cyaA (SOPEG_0332).
- 3',5'-Cyclic AMP => AMP. 3',5'-Cyclic AMP + H2O <=> AMP (R00191, EC 3.1.4.53). Catalysed by 3',5'-cyclic-AMP phosphodiesterase: cpdA (SOPEG_1163).
- GMP => IMP. IMP + Ammonia + NADP+ <=> GMP + NADPH + H+ (R01134, EC 1.7.1.7). Catalysed by GMP reductase: guaC (SOPEG_2051).
- Guanine => GMP. GMP + Diphosphate <=> Guanine + 5-Phospho-alpha-D-ribose 1-diphosphate (R01229, EC 2.4.2.22, 2.4.2.8). Catalysed by hypoxanthine phosphoribosyltransferase: hpt; xanthine phosphoribosyltransferase: gpt.
- dGTP => dGMP. dGTP + H2O <=> dGMP + Diphosphate (R01855, EC 3.6.1.-). Catalysed by XTP/dITP diphosphohydrolase: rdgB (SOPEG_3861).
- dGMP <=> Deoxyguanosine. dGMP + H2O <=> Deoxyguanosine + Orthophosphate (R01968, EC 3.1.3.5, 3.1.3.89). Catalysed by 5'/3'-nucleotidase: surE; 5'-deoxynucleotidase: yfbR.
- dGMP <=> dGDP. ATP + dGMP <=> ADP + dGDP (R02090, EC 2.7.4.8). Catalysed by guanylate kinase: gmk.
- N6-Succino-2-amino-2'-deoxyadenylate => dZMP. N6-Succino-2-amino-2'-deoxyadenylate <=> dZMP + Fumarate (R12851, EC 4.3.2.2). Catalysed by adenylosuccinate lyase: purB.
- dZMP => dZDP. dZMP + ATP <=> dZDP + ADP (R12852, EC 2.7.4.8). Catalysed by guanylate kinase: gmk.
- dZDP => dZTP. dZDP + ATP <=> dZTP + ADP (R12853, EC 2.7.4.6). Catalysed by nucleoside-diphosphate kinase: ndk.
- Deoxyguanosine <=> Guanine. Deoxyguanosine + Orthophosphate <=> Guanine + 2-Deoxy-D-ribose 1-phosphate (R01969, EC 2.4.2.1). Catalysed by purine-nucleoside phosphorylase: deoD.
- dGTP => Deoxyguanosine. dGTP + H2O <=> Deoxyguanosine + Triphosphate (R01856, EC 3.1.5.1). Catalysed by dGTPase: dgt (SOPEG_0994).
- GTP => GMP. GTP + H2O <=> GMP + Diphosphate (R00426, EC 3.6.1.9). Catalysed by nucleoside triphosphate diphosphatase: mazG.
- GTP => Guanosine 3'-diphosphate 5'-triphosphate. ATP + GTP <=> AMP + Guanosine 3'-diphosphate 5'-triphosphate (R00429, EC 2.7.6.5). Catalysed by GTP pyrophosphokinase: relA (SOPEG_1009).
- Guanosine 3'-diphosphate 5'-triphosphate <=> Guanosine 3',5'-bis(diphosphate). Guanosine 3'-diphosphate 5'-triphosphate + H2O <=> Guanosine 3',5'-bis(diphosphate) + Orthophosphate (R03409, EC 3.6.1.11, 3.6.1.40). Catalysed by exopolyphosphatase / guanosine-5'-triphosphate,3'-diphosphate pyrophosphatase: gppA (SOPEG_0387).
- GTP => 3',5'-Cyclic GMP. GTP <=> 3',5'-Cyclic GMP + Diphosphate (R00434, EC 4.6.1.1). Catalysed by adenylate cyclase, class 1: cyaA.
- IDP <=> ITP. ATP + IDP <=> ADP + ITP (R00722, EC 2.7.4.6). Catalysed by nucleoside-diphosphate kinase: ndk.
- ITP => IMP. ITP + H2O <=> IMP + Diphosphate (R00720, EC 3.6.1.66). Catalysed by XTP/dITP diphosphohydrolase: rdgB; nucleoside triphosphate diphosphatase: mazG.
- ADP-ribose => D-Ribose 5-phosphate. ADP-ribose + H2O <=> AMP + D-Ribose 5-phosphate (R01054, EC 3.6.1.13, 3.6.1.-). Catalysed by ADP-ribose diphosphatase: nudF (SOPEG_1165); ADP compounds hydrolase: nudE (SOPEG_0281).
- alpha-D-Ribose 1-phosphate <=> D-Ribose 5-phosphate (R01057, EC 5.4.2.7). Catalysed by phosphopentomutase: deoB (SOPEG_1285).
- XTP => Xanthosine 5'-phosphate. XTP + H2O <=> Xanthosine 5'-phosphate + Diphosphate (R02720, EC 3.6.1.66). Catalysed by XTP/dITP diphosphohydrolase: rdgB.
- dIDP <=> dITP. ATP + dIDP <=> ADP + dITP (R03530, EC 2.7.4.6). Catalysed by nucleoside-diphosphate kinase: ndk.
- dITP => 2'-Deoxyinosine 5'-phosphate. dITP + H2O <=> 2'-Deoxyinosine 5'-phosphate + Diphosphate (R03531, EC 3.6.1.66). Catalysed by XTP/dITP diphosphohydrolase: rdgB.
- 3'-AMP => Adenosine. 3'-AMP + H2O <=> Adenosine + Orthophosphate (R01562, EC 3.1.3.6). Catalysed by 5'/3'-nucleotidase: surE.
- Guanosine 3'-phosphate => Guanosine. Guanosine 3'-phosphate + H2O <=> Guanosine + Orthophosphate (R02148, EC 3.1.3.6). Catalysed by 5'/3'-nucleotidase: surE.
- Sulfate => Adenylyl sulfate. ATP + Sulfate <=> Diphosphate + Adenylyl sulfate (R00529, EC 2.7.7.4). Catalysed by sulfate adenylyltransferase subunit 1: cysN (SOPEG_1021); sulfate adenylyltransferase subunit 2: cysD (SOPEG_1020).
- Adenylyl sulfate => 3'-Phosphoadenylyl sulfate. ATP + Adenylyl sulfate <=> ADP + 3'-Phosphoadenylyl sulfate (R00509, EC 2.7.1.25). Catalysed by adenylylsulfate kinase: cysC (SOPEG_1022).

Modules complete in this genome:
- Adenine ribonucleotide biosynthesis, IMP => ADP,ATP (M00049)
- Guanine ribonucleotide biosynthesis, IMP => GDP,GTP (M00050)
- Deoxyribonucleotide biosynthesis, ADP/GDP/CDP/UDP => dATP/dGTP/dCTP/dUTP (M00053)
- PRPP biosynthesis, ribose-5P => PRPP (M00005)
